A KEGG organism pathway
Organism: Cucumis sativus (cucumber) (Eukaryotes > Plants > Eudicots > Cucumber family)
The steps and any description are KEGG's general ones. This genome's genes are matched to them by orthology.

[Reactions]
  5-Carboxy-2-pentenoyl-CoA => (3S)-3-Hydroxyadipyl-CoA. 5-Carboxy-2-pentenoyl-CoA + H2O <=> (3S)-3-Hydroxyadipyl-CoA (R06942, EC 4.2.1.17). Catalysed by enoyl-CoA hydratase: 101221248.
  (3S)-3-Hydroxyadipyl-CoA => 3-Oxoadipyl-CoA. (3S)-3-Hydroxyadipyl-CoA + NAD+ <=> 3-Oxoadipyl-CoA + NADH + H+ (R06941, EC 1.1.1.157). Catalysed by 3-hydroxybutyryl-CoA dehydrogenase: 101221475.
  Phenylpyruvate <=> L-Phenylalanine. L-Phenylalanine + 2-Oxoglutarate <=> Phenylpyruvate + L-Glutamate (R00694, EC 2.6.1.1, 2.6.1.5, 2.6.1.9). Catalysed by aspartate aminotransferase, chloroplastic: 101213342; tyrosine aminotransferase: 101212407, 101221092; histidinol-phosphate aminotransferase: 101214429; aspartate aminotransferase, cytoplasmic: 101213892; aspartate aminotransferase, mitochondrial: 101209562, 101217299; bifunctional aspartate aminotransferase and glutamate/aspartate-prephenate aminotransferase: 101212914.
  Phenylpyruvate => 2-Hydroxyphenylacetate. Phenylpyruvate + Oxygen <=> 2-Hydroxyphenylacetate + CO2 (R01372, EC 1.13.11.27). Catalysed by 4-hydroxyphenylpyruvate dioxygenase: 101215051.
  Phenylpyruvate <=> 2-Hydroxy-3-phenylpropenoate (R01378, EC 5.3.2.1). Catalysed by phenylpyruvate tautomerase: 101203411, 101208581, 101215141.
  2-Phenylacetamide => Phenylacetic acid. 2-Phenylacetamide + H2O <=> Phenylacetic acid + Ammonia (R02540, EC 3.5.1.4). Catalysed by amidase: 101204792, 101205119, 101205749, 101209171, 101209418, 101214819, 101215057.
  L-Phenylalanine => trans-Cinnamate. L-Phenylalanine <=> trans-Cinnamate + Ammonia (R00697, EC 4.3.1.24). Catalysed by phenylalanine ammonia-lyase: PAL (101203846), 101204574, 101205510, 101206890, 101217907, 101218144, 101218156, 101218382, 101218617, 101218856, 101219091, 101222092, 116401606.
  L-Phenylalanine => Phenethylamine. L-Phenylalanine <=> Phenethylamine + CO2 (R00699, EC 4.1.1.28). Catalysed by aromatic-L-amino-acid/L-tryptophan decarboxylase: 101205061, 101207888.
  Phenethylamine <=> Phenylacetaldehyde. Phenethylamine + Oxygen + H2O <=> Phenylacetaldehyde + Ammonia + Hydrogen peroxide (R02613, EC 1.4.3.21). Catalysed by primary-amine oxidase: 101204200, 101210998, 101212818, 101213059, 101221992, 101222232, 101222468.

[Compounds on the reference map, across all species]
Pyruvate; Acetyl-CoA; Succinate; L-Phenylalanine; L-Tyrosine; Acetaldehyde; Succinyl-CoA; Fumarate; Phenylpyruvate; trans-Cinnamate; Benzoyl-CoA; Phenylacetyl-CoA; 2-Hydroxy-2,4-pentadienoate; Phenylacetaldehyde; 4-Hydroxyphenylacetate; 3-(2-Hydroxyphenyl)propanoate; trans-2-Hydroxycinnamate; alpha-Oxo-benzeneacetic acid; 3-Oxoadipyl-CoA; D-Phenylalanine; 2-Phenylacetamide; 2-Hydroxy-3-phenylpropenoate; N-Acetyl-L-phenylalanine; 4-Hydroxy-2-oxopentanoate; 3-(2,3-Dihydroxyphenyl)propanoate; Phenylacetylglutamine; 2-Hydroxy-6-oxonona-2,4-diene-1,9-dioate; Phenethylamine; 3-Hydroxyphenylacetate; Phenylacetylglycine; Phenyllactate; Phenylpropanoate; 2-Hydroxyphenylacetate; Phenylethyl alcohol; 2,6-Dihydroxyphenylacetate; Phenylacetic acid; 3-(3-Hydroxyphenyl)propanoic acid; cis-3-(Carboxy-ethyl)-3,5-cyclo-hexadiene-1,2-diol; trans-3-Hydroxycinnamate; cis-3-(3-Carboxyethenyl)-3,5-cyclohexadiene-1,2-diol; trans-2,3-Dihydroxycinnamate; 2-Hydroxy-6-ketononatrienedioate; 5-Carboxy-2-pentenoyl-CoA; (3S)-3-Hydroxyadipyl-CoA; Phenylglyoxylyl-CoA; 3-Oxo-5,6-dehydrosuberyl-CoA; 3-Oxo-5,6-dehydrosuberyl-CoA semialdehyde; 2-Oxepin-2(3H)-ylideneacetyl-CoA; 2-(1,2-Epoxy-1,2-dihydrophenyl)acetyl-CoA; Polyporic acid; Ascocorynin

The pathway described above: Phenylalanine metabolism - Cucumis sativus (cucumber)
KEGG pathway csv00360
Class: Metabolism > Amino acid metabolism

[Related pathways]
  Glycolysis / Gluconeogenesis; Citrate cycle (TCA cycle); Tyrosine metabolism; Phenylalanine, tyrosine and tryptophan biosynthesis; Tropane, piperidine and pyridine alkaloid biosynthesis
